# Benzoate degradation - Proteus appendicitidis
KEGG pathway papp00362
Organism: Proteus appendicitidis (Prokaryotes > Bacteria > Enterobacteria > Proteus)
The steps and any description are KEGG's general ones. This genome's genes are matched to them by orthology.
Only part of this genome's gene assignments is listed here.
Class: Metabolism > Xenobiotics biodegradation and metabolism

Reactions
  Cyclohexane-1-carboxylate => trans-4-Hydroxycyclohexanecarboxylate. Cyclohexane-1-carboxylate + 2 Reduced ferredoxin + Oxygen + 2 H+ <=> trans-4-Hydroxycyclohexanecarboxylate + 2 Oxidized ferredoxin + H2O (R13327, EC 1.14.15.40). Catalysed by ferredoxin, 2Fe-2S: fdx (QQS39_13025).
  3-Oxoadipyl-CoA => Succinyl-CoA + Acetyl-CoA. Succinyl-CoA + Acetyl-CoA <=> CoA + 3-Oxoadipyl-CoA (R00829, EC 2.3.1.16). Catalysed by acetyl-CoA acyltransferase: fadA (QQS39_02220), fadI (QQS39_12720).
  3-Hydroxypimeloyl-CoA => 3-Oxopimeloyl-CoA. 3-Hydroxypimeloyl-CoA + NAD+ <=> 3-Oxopimeloyl-CoA + NADH + H+ (R05305, EC 1.1.1.35). Catalysed by 3-hydroxyacyl-CoA dehydrogenase / enoyl-CoA hydratase / 3-hydroxybutyryl-CoA epimerase: fadJ (QQS39_12715); 3-hydroxyacyl-CoA dehydrogenase / enoyl-CoA hydratase / 3-hydroxybutyryl-CoA epimerase / enoyl-CoA isomerase: fadB (QQS39_02225).
  3-Oxopimeloyl-CoA => Glutaryl-CoA. 3-Oxopimeloyl-CoA + CoA <=> Glutaryl-CoA + Acetyl-CoA (R05586, EC 2.3.1.16). Catalysed by acetyl-CoA acyltransferase: fadA, fadI.
  Crotonoyl-CoA => (S)-3-Hydroxybutanoyl-CoA. (S)-3-Hydroxybutanoyl-CoA <=> Crotonoyl-CoA + H2O (R03026, EC 4.2.1.17). Catalysed by 3-hydroxyacyl-CoA dehydrogenase / enoyl-CoA hydratase / 3-hydroxybutyryl-CoA epimerase: fadJ; 3-hydroxyacyl-CoA dehydrogenase / enoyl-CoA hydratase / 3-hydroxybutyryl-CoA epimerase / enoyl-CoA isomerase: fadB.
  Acetoacetyl-CoA => Acetyl-CoA. 2 Acetyl-CoA <=> CoA + Acetoacetyl-CoA (R00238, EC 2.3.1.16). Catalysed by acetyl-CoA acyltransferase: fadA, fadI.
